Organism: Leersia perrieri

Inferred computationally, by protein orthology, from the curated rice pathway; names of forms and residue numbers follow that pathway's proteins.

Steps in order:

Reaction 1: S-methyl-L-methionine+L-homocysteine->L-methionine
LHCYS + SMM -> L-Met
Compartment: cytosol
Catalysed by: homocysteine S-methyltransferase, S-adenosylmethionine-homocysteine S-methyltransferase activity (EC 2.1.1.10)
Where:
  LHCYS = L-homocysteine
  SMM = S-methyl-L-methionine zwitterion
  L-Met = L-methionine zwitterion
  homocysteine S-methyltransferase = any of LPERR03G07870, LPERR12G15360, LPERR10G07550
Follows, from another pathway: cystathionine beta-lyase
Next: step 2

Reaction 2: Methionine S-methyltransferase
L-Met + AdoMet -> AdoHcy + SMM
Compartment: cytosol
Catalysed by: LPERR05G00350, methionine S-methyltransferase activity (EC 2.1.1.12)
Where:
  AdoMet = S-adenosyl-L-methionine zwitterion
  AdoHcy = S-adenosyl-L-homocysteine zwitterion
Next: step 1

Genes (4): LPERR03G07870, LPERR05G00350, LPERR10G07550, LPERR12G15360

These steps make up the pathway: S-methylmethionine cycle
Plant Reactome R-LPE-1119349; GO: S-methylmethionine cycle (GO:0033528)

Part of: Amino acid metabolism